Glyoxylate cycle in Pseudomonas paraeruginosa

Class: Carbohydrate metabolism. Proteins placed by automatic annotation (unreviewed entries).

Sub-pathway: (S)-malate from isocitrate
Step 2 of 2: malate synthase (EC 2.3.3.9). Genes: glcB (CSB93_1777, A0A2R3J4N5)
  glyoxylate + acetyl-CoA + H2O = (S)-malate + CoA + H(+) [RHEA:18181]
